# Cellular respiration > oxidative phosphorylation > cytochrome c > CCM cytochrome c maturation system (system I) > CcmABC complex > ATP-binding component CcmA

Organism: Trochodendron aralioides
Source: MapMan bin assignment (PLAZA 5.0)

Genes assigned to this bin (1):
- TAR383G0409

Identifier: 2.4.4.2.1.1
Parent bin: Cellular respiration > oxidative phosphorylation > cytochrome c > CCM cytochrome c maturation system (system I) > CcmABC complex
